MapMan bin: Cell cycle organisation > cell cycle control > cyclin-dependent regulation > cyclin-dependent protein kinase complex > catalytic component CDKE
Species: Phyllostachys edulis
Database: MapMan bin assignment (PLAZA 5.0)
Identifier: 13.1.1.2.5
Parent bin: Cell cycle organisation > cell cycle control > cyclin-dependent regulation > cyclin-dependent protein kinase complex

Genes assigned to this bin (1):
- PH02Gene45275
